AGORA2 Moraxella canis CCUG 8415A 8415T1: Tetrahydrobiopterin metabolism
Organism: Moraxella canis CCUG 8415A 8415T1
4 reactions and 4 genes.
Reactions are grouped by the subsystem they have in other AGORA2 strains.

1. GTP Cyclohydrolase I (GTPCI), EC 3.5.4.16
   GTP + H2O => 7,8-dihydroneopterin 3-triphosphate(4-) + Formate + H+  (cytoplasm)
   Genes: B0180_RS07680
   Rhea 17476; KEGG R00424; MetaNetX MNXR100453

2. Tetrahydrobiopterin-4A-Carbinolamine Dehydratase (THBPT4ACAMDASE)
   4a-hydroxytetrahydrobiopterin => 6,7-dihydrobiopterin + H2O  (cytoplasm)
   Genes: B0180_RS09370 or B0180_RS00330
   MetaNetX MNXR104802

3. 6, 7-Dihydropteridine Reductase (DHPR), EC 1.5.1.34
   6,7-dihydrobiopterin + H+ + NADH => NAD+ + 5,6,7,8-tetrahydrobiopterin  (cytoplasm)
   Genes: B0180_RS07080
   MetaNetX MNXR97436

4. NADPH:6, 7-Dihydropteridine Oxidoreductase Ec:1.5.1.34 (r0398)
   6,7-dihydrobiopterin + H+ + NADPH => NADP+ + 5,6,7,8-tetrahydrobiopterin  (cytoplasm)
   Genes: B0180_RS07080
   MetaNetX MNXR105334

Genes: B0180_RS07080, B0180_RS07680, B0180_RS09370, B0180_RS00330